Pyridoxine 5'-phosphate biosynthesis in Sphingomonas oleivorans

Class: Cofactor biosynthesis. Proteins placed by automatic annotation (unreviewed entries).

Sub-pathway: pyridoxine 5'-phosphate from D-erythrose 4-phosphate
Step 4 of 5: 4-hydroxythreonine-4-phosphate dehydrogenase (EC 1.1.1.262). Genes: pdxA (CLG96_13595, A0A2T5FWK6)
  4-(phosphooxy)-L-threonine + NAD(+) = 3-amino-2-oxopropyl phosphate + CO2 + NADH [RHEA:32275]
Step 5 of 5: pyridoxine 5'-phosphate synthase (EC 2.6.99.2). Genes: pdxJ (CLG96_10440, A0A2T5FXZ3)
  3-amino-2-oxopropyl phosphate + 1-deoxy-D-xylulose 5-phosphate = pyridoxine 5'-phosphate + phosphate + 2 H2O + H(+) [RHEA:15265]
